Organism: Tarenaya hassleriana
Source: PlantRegMap
Method: promoter motif matches that lie in conserved elements or pass the FunTFBS conservation filter

Targets with a functional binding site (FunTFBS) (21):
LOC104814960, LOC104807252, LOC104809500, LOC104827152, LOC104802257, LOC104804252, LOC104808416, LOC104809501, LOC104817714, LOC104827153, LOC104801485, LOC104821500, LOC104824594, LOC104799156, LOC104800492, LOC104808436, LOC104825699, LOC104799805, LOC104799533, LOC104808951, LOC104812338

Targets with a motif in a conserved element (23):
LOC104801244 LOC104802088 LOC104802585 LOC104802604 LOC104807201 LOC104807898 LOC104808410 LOC104810469 LOC104810605 LOC104810902 LOC104812798 LOC104813130 LOC104813381 LOC104813686 LOC104814137 LOC104816172 LOC104816589 LOC104816655 LOC104816795 LOC104817526 LOC104818225 LOC104819543 LOC104824945

Regulon: LOC104813709 targets
Product: trihelix transcription factor GT-2
